retinitis pigmentosa pathway
Chlorocebus sabaeus, Rat Genome Database Pathway Ontology annotations

Retinitis pigmentosa (RP) is a common form of photoreceptor degeneration with a varied pattern of inheritance that includes autosomal dominant and recessive and X-linked forms. Mutations in components of the visual phototransduction and visual cycle (retinoid) metabolic pathways have been associated with RP manifestations. Other genes and potential miRNAs also play a role. A fraction of RP patients also have Usher syndrome which in addition to vision loss, also involves hearing loss.

Identifier: PW:0001497
Synonyms: pericentral pigmentary retinopathy pathway
Parent terms: is a sensory system disease pathway
Evidence codes: ISO sequence orthology

Genes annotated directly (30):
- RHO (rhodopsin): ISO PMID:23701314
- LRAT (lecithin retinol acyltransferase): ISO PMID:23701314
- USH2A (usherin): ISO PMID:23701314
- PRPF8 (pre-mRNA processing factor 8): ISO PMID:23701314
- CNGB1 (cyclic nucleotide gated channel subunit beta 1): ISO PMID:23701314
- BEST1 (bestrophin 1): ISO PMID:23701314
- PDE6B (phosphodiesterase 6B): ISO PMID:23701314
- RPE65 (retinoid isomerohydrolase RPE65): ISO PMID:23701314
- USH1G (USH1 protein network component sans): ISO PMID:20212494
- NR2E3 (nuclear receptor subfamily 2 group E member 3): ISO PMID:23701314
- ABCA4 (ATP binding cassette subfamily A member 4): ISO PMID:23701314
- CNGA1 (cyclic nucleotide gated channel subunit alpha 1): ISO PMID:23701314
- CDH23 (cadherin related 23): ISO PMID:20212494
- RLBP1 (retinaldehyde binding protein 1): ISO PMID:23701314
- MYO7A (myosin VIIA): ISO PMID:20212494
- PRPF31 (pre-mRNA processing factor 31): ISO PMID:23701314
- RBP3 (retinol binding protein 3): ISO PMID:23701314
- PDE6A (phosphodiesterase 6A): ISO PMID:23701314
- PRPH2 (peripherin 2): ISO PMID:23701314
- TULP1 (TUB like protein 1): ISO PMID:23701314
- GUCA1B (guanylate cyclase activator 1B): ISO PMID:23701314
- SAG (S-antigen visual arrestin): ISO PMID:23701314
- CRX (cone-rod homeobox): ISO PMID:23701314
- PDE6G (phosphodiesterase 6G): ISO PMID:23701314
- RDH12 (retinol dehydrogenase 12): ISO PMID:23701314
- PCDH15 (protocadherin related 15): ISO PMID:20212494
- RP1 (RP1 axonemal microtubule associated): ISO PMID:23701314
- RPGR (retinitis pigmentosa GTPase regulator): ISO PMID:23701314
- CLRN1 (clarin 1): ISO PMID:23701314
- USH1C (USH1 protein network component harmonin): ISO PMID:20212494
